Glycine biosynthesis in Aquiflexum balticum DSM 16537

Class: Amino-acid biosynthesis. Proteins placed by automatic annotation (unreviewed entries).

Sub-pathway: glycine from L-serine
Step 1 of 1: glycine hydroxymethyltransferase (EC 2.1.2.1). Genes: glyA (SAMN00777080_0524, A0A1W2H033)
  (6R)-5,10-methylene-5,6,7,8-tetrahydrofolate + glycine + H2O = (6S)-5,6,7,8-tetrahydrofolate + L-serine [RHEA:15481]
